Organism: Lupinus albus
Source: MapMan bin assignment (PLAZA 5.0)

Genes assigned to this bin (1):
- Lalb_Chr12g0198551

MapMan bin: RNA processing > mRNA silencing > transacting siRNA pathway > endoribonuclease (DCL4)
Identifier: 16.9.1.3
Parent bin: RNA processing > mRNA silencing > transacting siRNA pathway
